Pathway: Bacterial chemotaxis - Methylobacterium tardum
KEGG pathway mtad02030
Organism: Methylobacterium tardum (Prokaryotes > Bacteria > Alphaproteobacteria > Methylobacterium)
Derived from the reference map by orthology, which does not show that the pathway is active here.
Class: Cellular Processes > Cell motility

[Interactions and regulation (reference wiring, genes placed by orthology)]
  Key: -> activation, -| inhibition, => induced expression, =| repressed expression, --- binding, -+- dissociation, ..> indirect effect, -/- lost interaction, ... state change.
  M6G65_26450 [cheA] -> M6G65_00760 [cheY] group (M6G65_00760 [cheY], M6G65_12405 [cheY], M6G65_19490 [cheY], M6G65_26460 [cheY]); cheB group (cheB, M6G65_24215 [cheB], M6G65_24200 [cheBR], M6G65_24255 [cheBR]) (phosphorylation)
  cheB group -> M6G65_01475 [mcp] group (M6G65_01475 [mcp], M6G65_02270 [mcp], M6G65_03290 [mcp], M6G65_03500 [mcp], M6G65_03795 [mcp], M6G65_05970 [mcp], M6G65_06590 [mcp], M6G65_08290 [mcp], M6G65_10755 [mcp], M6G65_11740 [mcp], M6G65_13630 [mcp], M6G65_14655 [mcp], M6G65_14715 [mcp], M6G65_14810 [mcp], M6G65_15005 [mcp], M6G65_15560 [mcp], M6G65_18235 [mcp], M6G65_19540 [mcp], M6G65_20475 [mcp], M6G65_22505 [mcp], M6G65_22985 [mcp], M6G65_23525 [mcp], M6G65_24580 [mcp], M6G65_26780 [mcp], M6G65_28415 [mcp], M6G65_32145 [mcp], M6G65_32845 [mcp], M6G65_32850 [mcp]) (demethylation, inhibition)
  M6G65_01475 [mcp] group -> the complex of M6G65_11885 [cheW]/M6G65_11895 [cheW]/M6G65_26455 [cheW] + M6G65_26450 [cheA]
  M6G65_00760 [cheY] group ..> the complex of fliN + fliM + fliG
  the complex of fliN + fliM + fliG ..> the complex of motA + M6G65_06175 [motB]
  M6G65_11890 [cheR] group (M6G65_11890 [cheR], M6G65_26470 [cheR], M6G65_24200 [cheBR], M6G65_24255 [cheBR]) -> M6G65_01475 [mcp] group (methylation, inhibition)
  M6G65_12410 [cheZ]/M6G65_31155 [cheZ] -| M6G65_00760 [cheY] group (dephosphorylation)
  fliN -| M6G65_00760 [cheY] group (dephosphorylation)
  Dipeptide -> M6G65_26215 [dppA]

[Genes]
  M6G65_01475: methyl-accepting chemotaxis protein [K03406]
  M6G65_02270: PAS domain-containing methyl-accepting chemotaxis protein [K03406]
  M6G65_03290: methyl-accepting chemotaxis protein [K03406]
  M6G65_03500: methyl-accepting chemotaxis protein [K03406]
  M6G65_03795: methyl-accepting chemotaxis protein [K03406]
  M6G65_05970: methyl-accepting chemotaxis protein [K03406]
  M6G65_06590: PAS domain-containing methyl-accepting chemotaxis protein [K03406]
  M6G65_08290: nitrate- and nitrite sensing domain-containing protein [K03406]
  M6G65_10755: cache domain-containing protein [K03406]
  M6G65_11740: methyl-accepting chemotaxis protein [K03406]
  M6G65_13630: methyl-accepting chemotaxis protein [K03406]
  M6G65_14655: methyl-accepting chemotaxis protein [K03406]
  M6G65_14715: methyl-accepting chemotaxis protein [K03406]
  M6G65_14810: methyl-accepting chemotaxis protein [K03406]
  M6G65_15005: methyl-accepting chemotaxis protein [K03406]
  M6G65_15560: methyl-accepting chemotaxis protein [K03406]
  M6G65_18235: methyl-accepting chemotaxis protein [K03406]
  M6G65_19540: PAS domain-containing methyl-accepting chemotaxis protein [K03406]
  M6G65_20475: methyl-accepting chemotaxis protein [K03406]
  M6G65_22505: methyl-accepting chemotaxis protein [K03406]
  M6G65_22985: methyl-accepting chemotaxis protein [K03406]
  M6G65_23525: MCP four helix bundle domain-containing protein [K03406]
  M6G65_24580: methyl-accepting chemotaxis protein [K03406]
  M6G65_26780: methyl-accepting chemotaxis protein [K03406]
  M6G65_28415: CHASE3 domain-containing protein [K03406]
  M6G65_32145: methyl-accepting chemotaxis protein [K03406]
  M6G65_32845: methyl-accepting chemotaxis protein [K03406]
  M6G65_32850: CHASE3 domain-containing protein [K03406]
  M6G65_26215: ABC transporter substrate-binding protein [K12368]
  M6G65_26450: chemotaxis protein CheW [K03407; EC 2.7.13.3]
  M6G65_11885: chemotaxis protein CheW [K03408]
  M6G65_11895: chemotaxis protein CheW [K03408]
  M6G65_26455: chemotaxis protein CheW [K03408]
  M6G65_00760: response regulator [K03413]
  M6G65_12405: response regulator [K03413]
  M6G65_19490: response regulator [K03413]
  M6G65_26460: response regulator [K03413]
  M6G65_12410: protein phosphatase CheZ [K03414]
  M6G65_31155: protein phosphatase CheZ [K03414]
  cheB (M6G65_11920): chemotaxis-specific protein-glutamate methyltransferase CheB [K03412; EC 3.1.1.61, 3.5.1.44]
  M6G65_24215: chemotaxis protein CheB [K03412; EC 3.1.1.61, 3.5.1.44]
  cheB (M6G65_26465): chemotaxis-specific protein-glutamate methyltransferase CheB [K03412; EC 3.1.1.61, 3.5.1.44]
  M6G65_24200: PAS domain S-box protein [K13924; EC 2.1.1.80, 3.1.1.61]
  M6G65_24255: PAS domain-containing protein [K13924; EC 2.1.1.80, 3.1.1.61]
  M6G65_11890: protein-glutamate O-methyltransferase CheR [K00575; EC 2.1.1.80]
  M6G65_26470: protein-glutamate O-methyltransferase CheR [K00575; EC 2.1.1.80]
  fliG (M6G65_29880): flagellar motor switch protein FliG [K02410]
  fliM (M6G65_03405): flagellar motor switch protein FliM [K02416]
  fliN (M6G65_22915): flagellar motor switch protein FliN [K02417]
  fliN (M6G65_29870): flagellar motor switch protein FliN [K02417]
  motA (M6G65_06180): flagellar motor stator protein MotA [K02556]
  M6G65_06175: OmpA family protein [K02557]
